Organism: Mus musculus (translated from human by orthology)

Regulation collected from pathway and interaction resources:
Phosphorylation at Ser12 by Camk2a [PhosphoSite]
Phosphorylation at Ser42 by Camk2a [PhosphoSite]
Phosphorylation at Ser457 by Camk2a [PhosphoSite]
Phosphorylation at Ser460 by Camk2a [PhosphoSite]
Phosphorylation at Ser483 by Camk2a [PhosphoSite]
Phosphorylation at Ser484 by Sgk3 [SIGNOR; PMID 33410863]; Camk2a [PhosphoSite]
Phosphorylation at Ser497 by Camk2a [PhosphoSite]
Phosphorylation at Ser499 by Camk2a [PhosphoSite]
Phosphorylation at Ser510 by Camk2a [PhosphoSite]
Phosphorylation at Ser516 by Camk2d [SIGNOR; PMID 22514276, 33410863]; Camk2g [SIGNOR; PMID 33410863]; Camk2a [PhosphoSite, SIGNOR; PMID 33410863]; Camk2b [SIGNOR; PMID 33410863]; Prkaca [PhosphoSite]
Phosphorylation at Ser524 by Prkaca [PhosphoSite]
Phosphorylation at Ser525 by Prkaca [PhosphoSite]
Phosphorylation at Ser528 by Camk2a [PhosphoSite]; Prkaca [PhosphoSite]
Phosphorylation at Ser539 by Camk2a [PhosphoSite]
Phosphorylation at Ser571 by Camk2g [SIGNOR; PMID 33410863]; Camk2a [PhosphoSite, SIGNOR; PMID 33410863]; Camk2b [SIGNOR; PMID 33410863]
Phosphorylation at Thr594 by Camk2d [SIGNOR; PMID 22514276, 33410863]; Camk2g [SIGNOR; PMID 33410863]; Camk2a [SIGNOR; PMID 33410863]
Phosphorylation at Ser664 by Sgk3 [SIGNOR; PMID 33410863]; Camk2a [PhosphoSite]
Phosphorylation at Ser667 by Camk2a [PhosphoSite]
Phosphorylation at Ser1005 by Camk2a [PhosphoSite]
Phosphorylation at Tyr1497 by Fyn [SIGNOR; PMID 15831816]
Phosphorylation at Ser1887 by Camk2a [PhosphoSite]
Phosphorylation at Ser1927 by Camk2a [PhosphoSite]
Phosphorylation at Ser1936 by Camk2a [PhosphoSite]
Phosphorylation at Ser2010 by Camk2a [PhosphoSite]

Target: Scn5a
Identifier: Q9JJV9
Protein name: Sodium channel protein type 5 subunit alpha